Phytohormone action > abscisic acid > conjugation and degradation > abscisic acid hydroxylase
Ceratophyllum demersum, MapMan bin assignment (PLAZA 5.0)

Identifier: 11.1.3.2
Parent bin: Phytohormone action > abscisic acid > conjugation and degradation

Genes assigned to this bin (4):
- CDE01G0269
- CDE12G0146
- CDE04G1781
- CDE11G0027
